EMBL GEMs Moorea producens PAL 8 15 08 1: Purine metabolism
Organism: Moorea producens PAL 8 15 08 1
4 reactions and 1 gene.
The model file names no subsystems; reactions are grouped by the subsystem or pathway that their identifiers have in BiGG, VMH, KEGG or MetaCyc, so a group may be only a fragment of its pathway.

1. AICART2, EC 6.3.4.23
   5-Amino-1-(5-Phospho-D-ribosyl)imidazole-4-carboxamide + ATP + Formate => ADP + 5-Formamido-1-(5-phospho-D-ribosyl)imidazole-4-carboxamide + Phosphate  (cytosol)

2. Allantoin transport in via proton symport (ALLTNt2r)
   Allantoin [extracellular space] + H+ [extracellular space] <=> Allantoin [cytosol] + H+ [cytosol]

3. Deoxyadenosine kinase (DADNK), EC 2.7.1.76
   ATP + Deoxyadenosine => ADP + DAMP + H+  (cytosol)

4. Nucleoside diphosphate kinase  ATPIDP (NDPK9), EC 2.7.4.6
   ATP + IDP => ADP + ITP  (cytosol)
   Genes: WP_070393679.1